L-phenylalanine biosynthesis in Vibrio comitans NBRC 102076

Class: Amino-acid biosynthesis. Proteins placed by automatic annotation (unreviewed entries).

Sub-pathway: phenylpyruvate from prephenate
Step 1 of 1: prephenate dehydratase (EC 4.2.1.51); chorismate mutase (EC 5.4.99.5). Genes: VCO01S_14460 (A0A4Y3IL46)
  prephenate + H(+) = 3-phenylpyruvate + CO2 + H2O [RHEA:21648]
  chorismate = prephenate [RHEA:13897]
